MapMan bin: Chromatin organisation > chromatin structure > DNA bridging > linker histone (H1)
Species: Brassica oleracea
Database: MapMan bin assignment (PLAZA 5.0)
Identifier: 12.1.2.1
Parent bin: Chromatin organisation > chromatin structure > DNA bridging

Genes assigned to this bin (5):
- BolC3t14398H
- BolC4t23526H
- BolC4t27474H
- BolC5t29264H
- BolC9t54264H
